Growth and developmental processes

Organism: Populus trichocarpa
Source: Plant Reactome R-PTI-9030769; GO: developmental process (GO:0032502)

Inferred computationally, by protein orthology, from the curated rice pathway; names of forms and residue numbers follow that pathway's proteins.

Sub-pathways:
- Reproductive structure development
- Vegetative structure development

Members (sub-pathways included) (264): CIPK3, CIPK4, LOC112323247, LOC112324966, LOC112326438, LOC18093999, LOC18094017, LOC18094430, LOC18094825, LOC18094856, LOC18094917, LOC18095445, LOC18095931, LOC18096378, LOC18096468, LOC18096589, LOC18096682, LOC18096730, LOC18097071, LOC18097291, LOC18097620, LOC18097834, LOC18097993, LOC18098203, LOC18098365, LOC18098973, LOC18099247, LOC18099311, LOC18099317, LOC18099500, LOC18100002, LOC18100061, LOC18100075, LOC18100187, LOC18100239, LOC18100300, LOC18100429, LOC18100497, LOC18101636, LOC18102687, LOC18103048, LOC18103082, LOC18104178, LOC18104205, LOC18104206, LOC18104437, LOC18104848, LOC18105008, LOC18105244, LOC18106184, LOC18106532, LOC18107123, LOC18107391, LOC18107444, LOC18108068, LOC18108259, LOC18108657, LOC18109687, LOC18111033, LOC18111294, LOC18111297, LOC7453646, LOC7453898, LOC7454323, LOC7454423, LOC7454904, LOC7455034, LOC7455379, LOC7455385, LOC7455513, LOC7455625, LOC7455795, LOC7455933, LOC7456025, LOC7456364, LOC7456643, LOC7456784, LOC7456820, LOC7457128, LOC7457605, LOC7458138, LOC7458387, LOC7459543, LOC7459949, LOC7459952, LOC7460270, LOC7460657, LOC7460811, LOC7460924, LOC7461096, LOC7461371, LOC7461936, LOC7461995, LOC7462531, LOC7462870, LOC7463388, LOC7463721, LOC7464092, LOC7464543, LOC7464667, LOC7464777, LOC7464824, LOC7465027, LOC7465172, LOC7465625, LOC7465838, LOC7466263, LOC7467068, LOC7467181, LOC7467186, LOC7467189, LOC7467415, LOC7467924, LOC7467939, LOC7468044, LOC7468389, LOC7468417, LOC7468418, LOC7468447, LOC7468530, LOC7468865, LOC7468942, LOC7469083, LOC7469119, LOC7469365, LOC7469484, LOC7469559, LOC7469592, LOC7469774, LOC7469909, LOC7469910, LOC7470001, LOC7470245, LOC7470440, LOC7470679, LOC7470816, LOC7470821, LOC7471130, LOC7471517, LOC7472117, LOC7472146, LOC7472291, LOC7472465, LOC7472530, LOC7472639, LOC7473234, LOC7473446, LOC7474386, LOC7474609, LOC7474822, LOC7474933, LOC7474956, LOC7475044, LOC7475084, LOC7475101, LOC7475111, LOC7475425, LOC7475519, LOC7475532, LOC7475950, LOC7476260, LOC7476330, LOC7476777, LOC7476933, LOC7477030, LOC7477048, LOC7477049, LOC7477625, LOC7477660, LOC7477866, LOC7478008, LOC7478010, LOC7478066, LOC7478176, LOC7479050, LOC7479078, LOC7479205, LOC7479666, LOC7479731, LOC7479742, LOC7479881, LOC7480000, LOC7480100, LOC7480582, LOC7480706, LOC7480707, LOC7480895, LOC7480937, LOC7481449, LOC7481452, LOC7481713, LOC7482159, LOC7482898, LOC7483257, LOC7483459, LOC7483540, LOC7483642, LOC7483644, LOC7484589, LOC7484881, LOC7485293, LOC7485411, LOC7485423, LOC7485633, LOC7485825, LOC7485902, LOC7486332, LOC7486562, LOC7486649, LOC7486726, LOC7486843, LOC7487119, LOC7487186, LOC7487430, LOC7487450, LOC7487456, LOC7487520, LOC7487688, LOC7487707, LOC7487835, LOC7488012, LOC7488396, LOC7488408, LOC7488961, LOC7489125, LOC7489126, LOC7489326, LOC7489491, LOC7489618, LOC7490003, LOC7490042, LOC7490053, LOC7490334, LOC7490606, LOC7490662, LOC7491110, LOC7491129, LOC7491325, LOC7491408, LOC7491424, LOC7491491, LOC7492408, LOC7494695, LOC7494754, LOC7494896, LOC7494951, LOC7495122, LOC7495502, LOC7495822, LOC7495978, LOC7496130, LOC7496534, LOC7496643, LOC7496873, LOC7497312, LOC7497360, LOC7497735, LOC7497860, LOC7498041, Potri.001G398200.v4.1, Potri.006G196500.v4.1, Potri.010G064700.v4.1, Potri.015G048000.v4.1, Potri.016G090300.v4.1